Glutamate metabolism in Alistipes indistinctus YIT 12060
Subsystem of AGORA2 Alistipes indistinctus YIT 12060, a genome-scale metabolic model of Alistipes indistinctus YIT 12060, version 2.01. It holds 9 reactions and 13 genes.

1. glutamate racemase, EC 5.1.1.3
   D-Glutamate ⇌ L-glutamate  (cytosol)
   Genes: 742725.3.1265.peg

2. Glutamine Synthetase, EC 6.3.1.2
   ATP + L-glutamate + Ammonium → ADP + L-glutamine + H+ + phosphate  (cytosol)
   Genes: 742725.3.1908_19.peg or 742725.3.2271_19.peg

3. glutaminase, EC 1.4.1.13, 1.4.7.1, 3.5.1.2, 3.5.1.38, 4.3.3.6, 6.3.4.2, 6.3.5.2, 6.3.5.4, 6.3.5.5
   L-glutamine + H2O → L-glutamate + Ammonium  (cytosol)
   Genes: 742725.3.2108.peg

4. Glutamate Decarboxylase, EC 4.1.1.15
   L-glutamate + H+ → 4-Aminobutanoate + CO2  (cytosol)
   Genes: g.27472.CDS.1985

5. glutamate dehydrogenase (NAD), EC 1.4.1.4
   L-glutamate + H2O + NAD+ → 2-Oxoglutarate + H+ + NADH + Ammonium  (cytosol)
   Genes: 742725.3.202_6.peg

6. glutamate dehydrogenase (NADP), EC 1.4.1.4
   L-glutamate + H2O + NADP+ ⇌ 2-Oxoglutarate + H+ + NADPH + Ammonium  (cytosol)
   Genes: 742725.3.1240_8.peg

7. L-Glutamate:NADP+ oxidoreductase (transaminating), EC 1.4.1.13
   2 L-glutamate + NADP+ ⇌ 2-Oxoglutarate + L-glutamine + H+ + NADPH  (cytosol)
   Genes: unknown gene and (g.27472.CDS.977 or g.27472.CDS.1182)

8. glutamate synthase (NADH2), EC 1.4.1.13
   2-Oxoglutarate + L-glutamine + H+ + NADH → 2 L-glutamate + NAD+  (cytosol)
   Genes: 742725.3.1667_1.peg or 742725.3.1668_1.peg

9. glutamate synthase (NADPH), EC 1.4.1.13
   2-Oxoglutarate + L-glutamine + H+ + NADPH → 2 L-glutamate + NADP+  (cytosol)
   Genes: 742725.3.peg.1667 or 742725.3.peg.1668